# Protein modification > phosphorylation > TKL protein kinase superfamily > LRR-VIII protein kinase families > protein kinase (LRR-VIII-2)

Organism: Panicum hallii
Source: MapMan bin assignment (PLAZA 5.0)

Genes assigned to this bin (8):
- Pahal.1G098800
- Pahal.2G077300
- Pahal.2G235800
- Pahal.6G065600
- Pahal.6G065700
- Pahal.7G291600
- Pahal.7G291700
- Pahal.7G291800

Identifier: 18.4.1.8.2
Parent bin: Protein modification > phosphorylation > TKL protein kinase superfamily > LRR-VIII protein kinase families
